Ascorbate and aldarate metabolism - Bordetella genomosp. 8
KEGG pathway bgv00053
Organism: Bordetella genomosp. 8 (Prokaryotes > Bacteria > Betaproteobacteria > Bordetella)
Projected from a reference pathway through KEGG orthologs, so not all of it need apply to this organism.
Class: Metabolism > Carbohydrate metabolism

Reactions
UDP-glucose => UDP-glucuronate. UDP-glucose + H2O + 2 NAD+ <=> UDP-glucuronate + 2 NADH + 2 H+ (R00286, EC 1.1.1.22). Catalysed by UDPglucose 6-dehydrogenase: CAL12_01065.
L-Gulonate <=> L-Gulono-1,4-lactone. L-Gulono-1,4-lactone + H2O <=> L-Gulonate (R02933, EC 3.1.1.17). Catalysed by gluconolactonase: CAL12_00355, CAL12_06975, CAL12_09895, CAL12_13385, CAL12_18495, CAL12_24155.
L-Galactose => L-Galactono-1,4-lactone. L-Galactose + NAD+ <=> L-Galactono-1,4-lactone + NADH + H+ (R07675, EC 1.1.1.122). Catalysed by D-threo-aldose 1-dehydrogenase: CAL12_20700.
D-Glucuronolactone <=> D-Glucarate. D-Glucuronolactone + NAD+ + 2 H2O <=> D-Glucarate + NADH + H+ (R02957, EC 1.2.1.3). Catalysed by aldehyde dehydrogenase (NAD+): CAL12_00450.
5-Dehydro-4-deoxy-D-glucarate <=> 2,5-Dioxopentanoate. 5-Dehydro-4-deoxy-D-glucarate <=> 2,5-Dioxopentanoate + H2O + CO2 (R02279, EC 4.2.1.41). Catalysed by 5-dehydro-4-deoxyglucarate dehydratase: CAL12_18595.
2,5-Dioxopentanoate <=> 2-Oxoglutarate. 2,5-Dioxopentanoate + NADP+ + H2O <=> 2-Oxoglutarate + NADPH + H+ (R00264, EC 1.2.1.26, 1.2.1.3). Catalysed by aldehyde dehydrogenase (NAD+): CAL12_00450; 2,5-dioxopentanoate dehydrogenase: CAL12_08770.
5-Dehydro-4-deoxy-D-glucarate <=> 2-Hydroxy-3-oxopropanoate + Pyruvate. 5-Dehydro-4-deoxy-D-glucarate <=> Pyruvate + 2-Hydroxy-3-oxopropanoate (R02754, EC 4.1.2.20). Catalysed by 2-dehydro-3-deoxyglucarate aldolase: CAL12_17480.
2-Hydroxy-3-oxopropanoate + Pyruvate <=> 2-Dehydro-3-deoxy-D-glucarate (R03277, EC 4.1.2.20). Catalysed by 2-dehydro-3-deoxyglucarate aldolase: CAL12_17480.
D-Galacturonate => D-Galactaro-1,5-lactone. D-Galacturonate + NAD+ <=> D-Galactaro-1,5-lactone + NADH + H+ (R10841, EC 1.1.1.203). Catalysed by uronate dehydrogenase: CAL12_02750.
D-Galactaro-1,5-lactone <=> D-Galactaro-1,4-lactone (R10846, EC 5.4.1.4). Catalysed by D-galactarolactone isomerase: CAL12_24060.
D-Galactaro-1,4-lactone <=> 5-Dehydro-4-deoxy-D-glucarate (R10847, EC 5.5.1.27). Catalysed by D-galactarolactone cycloisomerase: CAL12_14790, CAL12_15010.
D-Galactarate <=> 5-Dehydro-4-deoxy-D-glucarate. D-Galactarate <=> 5-Dehydro-4-deoxy-D-glucarate + H2O (R05608, EC 4.2.1.42). Catalysed by galactarate dehydratase: CAL12_18600.

Compounds on the reference map, across all species
Pyruvate; 2-Oxoglutarate; UDP-glucose; Ascorbate; GDP-mannose; myo-Inositol; UDP-glucuronate; D-Glucuronate; D-Arabinose; D-Xylulose 5-phosphate; L-Arabinose; D-Galacturonate; 2,5-Dioxopentanoate; L-Arabinonate; D-Tagaturonate; UDP-D-galacturonate; 3-Dehydro-L-gulonate; D-Arabinono-1,4-lactone; 5-Dehydro-4-deoxy-D-glucarate; 2-Dehydro-3-deoxy-L-arabinonate; L-Gulonate; D-Glucarate; D-Arabinonate; D-Galactarate; L-Gulono-1,4-lactone; Monodehydroascorbate; L-Ribulose 5-phosphate; L-Arabinono-1,4-lactone; L-Galactono-1,4-lactone; 2-Hydroxy-3-oxopropanoate; Threonate; L-Galactose; GDP-L-galactose; D-Glucuronolactone; beta-D-Glucuronoside; 3-Dehydro-L-threonate; L-xylo-Hexulonolactone; L-Xylulose 5-phosphate; 2-Dehydro-3-deoxy-D-xylonate; 2-Dehydro-3-deoxy-D-glucarate; 1-Phospho-alpha-D-galacturonate; (4R,5S)-4,5,6-Trihydroxy-2,3-dioxohexanoate; D-Glucuronate 1-phosphate; L-Xylonate; L-Lyxonate; Dehydroascorbate; Dehydro-D-arabinono-1,4-lactone; 3-Dehydro-L-gulonate 6-phosphate; L-Gulose; L-Gulose 1-phosphate; GDP-L-gulose; beta-L-Galactose 1-phosphate; L-Galactonate; L-Ascorbate 6-phosphate; D-Galactaro-1,5-lactone; D-Galactaro-1,4-lactone; L-Galactono-1,5-lactone

Related pathways
Citrate cycle (TCA cycle); Pentose and glucuronate interconversions; Fructose and mannose metabolism; Amino sugar and nucleotide sugar metabolism; Glyoxylate and dicarboxylate metabolism
